Protein translocation > chloroplast > outer envelope TOC translocation system > preprotein receptor (Toc64-III)
Brassica napus, MapMan bin assignment (PLAZA 5.0)

Identifier: 23.1.2.4
Parent bin: Protein translocation > chloroplast > outer envelope TOC translocation system

Genes assigned to this bin (5):
- A03p40480
- A06p04360
- A05p31840
- C03p49320
- C06p03170
